L-valine biosynthesis in Flavobacterium hercynium

Class: Amino-acid biosynthesis. Proteins placed by automatic annotation (unreviewed entries).

Sub-pathway: L-valine from pyruvate
Step 1 of 4: acetolactate synthase (EC 2.2.1.6). Genes: B0A66_15565 (A0A226H2D7), B0A66_15560 (A0A226H2S8)
  2 pyruvate + H(+) = (2S)-2-acetolactate + CO2 [RHEA:25249]
Step 2 of 4: ketol-acid reductoisomerase (NADP(+)) (EC 1.1.1.86); ketol-acid reductoisomerase [NAD(P)(+)] (EC 1.1.1.383). Genes: ilvC (B0A66_15570, A0A226H3W5)
  (2R)-2,3-dihydroxy-3-methylbutanoate + NADP(+) = (2S)-2-acetolactate + NADPH + H(+) [RHEA:22068]
  (2R,3R)-2,3-dihydroxy-3-methylpentanoate + NADP(+) = (S)-2-ethyl-2-hydroxy-3-oxobutanoate + NADPH + H(+) [RHEA:13493]
Step 3 of 4: dihydroxy-acid dehydratase (EC 4.2.1.9). Genes: ilvD (B0A66_15555, A0A226H272)
  (2R,3R)-2,3-dihydroxy-3-methylpentanoate = (S)-3-methyl-2-oxopentanoate + H2O [RHEA:27694]
  (2R)-2,3-dihydroxy-3-methylbutanoate = 3-methyl-2-oxobutanoate + H2O [RHEA:24809]
